Organism: Lonicera japonica
Source: MapMan bin assignment (PLAZA 5.0)

Genes assigned to this bin (2):
- Lj4C820T9
- Lj4A820G41

MapMan bin: Vesicle trafficking > post-Golgi trafficking > clathrin coated vesicle (CCV) machinery > CCV accessory factor activities > regulatory protein (MTV1)
Identifier: 22.3.1.8.3
Parent bin: Vesicle trafficking > post-Golgi trafficking > clathrin coated vesicle (CCV) machinery > CCV accessory factor activities
